Cell cycle organisation > mitosis and meiosis > meiotic recombination > meiotic initiation > regulatory protein (DYAD/SWI1)
Selaginella moellendorffii, MapMan bin assignment (PLAZA 5.0)

Identifier: 13.3.5.1.2
Parent bin: Cell cycle organisation > mitosis and meiosis > meiotic recombination > meiotic initiation

Genes assigned to this bin (2):
- SMO361G0366
- SMO361G0064
